# Protein biosynthesis > ribosome biogenesis > large ribosomal subunit (LSU) > LSU processome > pre-60S ribosomal subunit nuclear assembly > assembly factor (NSA1)

Organism: Hordeum vulgare
Source: MapMan bin assignment (PLAZA 5.0)

Genes assigned to this bin (1):
- Horvu_MOREX_2H01G318700

Identifier: 17.1.2.2.1.3
Parent bin: Protein biosynthesis > ribosome biogenesis > large ribosomal subunit (LSU) > LSU processome > pre-60S ribosomal subunit nuclear assembly
